MapMan bin: Protein homeostasis > proteolysis > serine-type peptidase activities > chloroplast Clp-type protease complex > chaperone component ClpD
Species: Elaeis guineensis
Database: MapMan bin assignment (PLAZA 5.0)
Identifier: 19.4.2.9.5
Parent bin: Protein homeostasis > proteolysis > serine-type peptidase activities > chloroplast Clp-type protease complex

Genes assigned to this bin (1):
- p5.00_sc00046_p0005
